One subsystem of Lelliottia_amnigena_S18_bc18_testmultiplegenomes (TheMEMOLab/SalmonMicrobialGenomeAtlas_SMGA), a genome-scale metabolic model of Lelliottia amnigena: 10 reactions and 28 genes.
The model file names no subsystems; reactions are grouped by the subsystem or pathway that their identifiers have in BiGG, VMH, KEGG or MetaCyc, so a group may be only a fragment of its pathway.

reaction | equation | compartment | EC | gene rule | PMID
hydrogen peroxide hydrogen peroxide oxidoreductase | 2 H2O + O2 -> 2 Hydrogen peroxide | cytosol | 1.11.1.21, 1.11.1.6 | Lelliottia_amnigena_S18_bc18__testmultiplegenomes.RAST.CDS.2693 or Lelliottia_amnigena_S18_bc18__testmultiplegenomes.RAST.CDS.4761 | -
4 hydroxy 2 oxoglutarate glyoxylate lyase pyruvate forming | 4 Hydroxy 2 oxoglutarate <-> Pyruvate + Glyoxylate | cytosol | 4.1.3.16, 4.1.3.42 | Lelliottia_amnigena_S18_bc18__testmultiplegenomes.RAST.CDS.664 and Lelliottia_amnigena_S18_bc18__testmultiplegenomes.RAST.CDS.664 | -
Glycolate NAD plus oxidoreductase | H+ + Nicotinamide adenine dinucleotide - reduced + Glyoxylate -> Nicotinamide adenine dinucleotide + Glycolate | cytosol | 1.1.1.26, 1.1.1.29, 1.1.99.14 | Lelliottia_amnigena_S18_bc18__testmultiplegenomes.RAST.CDS.4556 | -
isocitrate glyoxylate lyase succinate forming | Isocitrate -> Succinate + Glyoxylate | cytosol | 4.1.3.1 | Lelliottia_amnigena_S18_bc18__testmultiplegenomes.RAST.CDS.3111 or Lelliottia_amnigena_S18_bc18__testmultiplegenomes.RAST.CDS.3110 | -
10 Formyltetrahydrofolate amidohydrolase | H2O + 10-Formyltetrahydrofolate -> H+ + Formate + 5,6,7,8-Tetrahydrofolate | cytosol | 3.5.1.10 | Lelliottia_amnigena_S18_bc18__testmultiplegenomes.RAST.CDS.487 or Lelliottia_amnigena_S18_bc18__testmultiplegenomes.RAST.CDS.488 or Lelliottia_amnigena_S18_bc18__testmultiplegenomes.RAST.CDS.486 | -
Formate NAD plus oxidoreductase | Nicotinamide adenine dinucleotide + Formate -> CO2 + Nicotinamide adenine dinucleotide - reduced | cytosol | 1.17.1.9, 1.2.1.2 | (Lelliottia_amnigena_S18_bc18__testmultiplegenomes.RAST.CDS.4836 or Lelliottia_amnigena_S18_bc18__testmultiplegenomes.RAST.CDS.101) or Lelliottia_amnigena_S18_bc18__testmultiplegenomes.RAST.CDS.2758 or (Lelliottia_amnigena_S18_bc18__testmultiplegenomes.RAST.CDS.104 or Lelliottia_amnigena_S18_bc18__testmultiplegenomes.RAST.CDS.103 or Lelliottia_amnigena_S18_bc18__testmultiplegenomes.RAST.CDS.105) or (Lelliottia_amnigena_S18_bc18__testmultiplegenomes.RAST.CDS.552 or Lelliottia_amnigena_S18_bc18__testmultiplegenomes.RAST.CDS.553 or Lelliottia_amnigena_S18_bc18__testmultiplegenomes.RAST.CDS.554) or (Lelliottia_amnigena_S18_bc18__testmultiplegenomes.RAST.CDS.4834 or Lelliottia_amnigena_S18_bc18__testmultiplegenomes.RAST.CDS.4833 or Lelliottia_amnigena_S18_bc18__testmultiplegenomes.RAST.CDS.2756 or Lelliottia_amnigena_S18_bc18__testmultiplegenomes.RAST.CDS.2755) or (Lelliottia_amnigena_S18_bc18__testmultiplegenomes.RAST.CDS.4835 or Lelliottia_amnigena_S18_bc18__testmultiplegenomes.RAST.CDS.102) or Lelliottia_amnigena_S18_bc18__testmultiplegenomes.RAST.CDS.2757 | -
glycolaldehyde NAD plus oxidoreductase | H2O + Nicotinamide adenine dinucleotide + Glycolaldehyde -> 2 H+ + Nicotinamide adenine dinucleotide - reduced + Glycolate | cytosol | 1.2.1.21 | Lelliottia_amnigena_S18_bc18__testmultiplegenomes.RAST.CDS.5219 | -
2 Phosphoglycolate phosphohydrolase | H2O + 2-Phosphoglycolate -> Phosphate + Glycolate | cytosol | 3.1.3.18 | Lelliottia_amnigena_S18_bc18__testmultiplegenomes.RAST.CDS.2409 | -
Glycerate NAD plus oxidoreductase | Nicotinamide adenine dinucleotide + glyc_R <-> H+ + Nicotinamide adenine dinucleotide - reduced + 2-Hydroxy-3-oxopropanoate | cytosol | 1.1.1.60 | Lelliottia_amnigena_S18_bc18__testmultiplegenomes.RAST.CDS.2154 | -
Glycerate NADP plus oxidoreductase | Nicotinamide adenine dinucleotide phosphate + glyc_R <-> H+ + Nicotinamide adenine dinucleotide phosphate - reduced + 2-Hydroxy-3-oxopropanoate | cytosol | 1.1.1.60 | Lelliottia_amnigena_S18_bc18__testmultiplegenomes.RAST.CDS.2154 | -

Genes: Lelliottia_amnigena_S18_bc18__testmultiplegenomes.RAST.CDS.2693, Lelliottia_amnigena_S18_bc18__testmultiplegenomes.RAST.CDS.4761, Lelliottia_amnigena_S18_bc18__testmultiplegenomes.RAST.CDS.664, Lelliottia_amnigena_S18_bc18__testmultiplegenomes.RAST.CDS.3111, Lelliottia_amnigena_S18_bc18__testmultiplegenomes.RAST.CDS.3110, Lelliottia_amnigena_S18_bc18__testmultiplegenomes.RAST.CDS.4836, Lelliottia_amnigena_S18_bc18__testmultiplegenomes.RAST.CDS.101, Lelliottia_amnigena_S18_bc18__testmultiplegenomes.RAST.CDS.2758, Lelliottia_amnigena_S18_bc18__testmultiplegenomes.RAST.CDS.104, Lelliottia_amnigena_S18_bc18__testmultiplegenomes.RAST.CDS.103, Lelliottia_amnigena_S18_bc18__testmultiplegenomes.RAST.CDS.105, Lelliottia_amnigena_S18_bc18__testmultiplegenomes.RAST.CDS.552, Lelliottia_amnigena_S18_bc18__testmultiplegenomes.RAST.CDS.553, Lelliottia_amnigena_S18_bc18__testmultiplegenomes.RAST.CDS.554, Lelliottia_amnigena_S18_bc18__testmultiplegenomes.RAST.CDS.4834, Lelliottia_amnigena_S18_bc18__testmultiplegenomes.RAST.CDS.4833, Lelliottia_amnigena_S18_bc18__testmultiplegenomes.RAST.CDS.2756, Lelliottia_amnigena_S18_bc18__testmultiplegenomes.RAST.CDS.2755, Lelliottia_amnigena_S18_bc18__testmultiplegenomes.RAST.CDS.4835, Lelliottia_amnigena_S18_bc18__testmultiplegenomes.RAST.CDS.102, Lelliottia_amnigena_S18_bc18__testmultiplegenomes.RAST.CDS.2757, Lelliottia_amnigena_S18_bc18__testmultiplegenomes.RAST.CDS.4556, Lelliottia_amnigena_S18_bc18__testmultiplegenomes.RAST.CDS.487, Lelliottia_amnigena_S18_bc18__testmultiplegenomes.RAST.CDS.488, Lelliottia_amnigena_S18_bc18__testmultiplegenomes.RAST.CDS.486, Lelliottia_amnigena_S18_bc18__testmultiplegenomes.RAST.CDS.5219, Lelliottia_amnigena_S18_bc18__testmultiplegenomes.RAST.CDS.2409, Lelliottia_amnigena_S18_bc18__testmultiplegenomes.RAST.CDS.2154

Subsystem: Glyoxylate and dicarboxylate metabolism